Reactions with no subsystem in Lactobacillus gasseri MV 22
Subsystem of AGORA2 Lactobacillus gasseri MV 22, a genome-scale metabolic model of Lactobacillus gasseri MV 22, version 2.01. It holds 1 reaction.

1. bio1
   0.0030965 10-Formyltetrahydrofolate + 0.0030965 2-Demethylmenaquinone 8 + 0.0030965 5-Methyltetrahydrofolate + 0.0030965 acyl carrier protein + 0.025011 Peptidoglycan polymer (n subunits) + 0.0030965 Adenosylcobalamin + 0.42793 L-alanine + 0.0030965 S-Adenosyl-L-methionine + 0.2467 L-arginine + 0.20083 L-asparagine + 0.20083 L-aspartate + 40.1102 ATP + 0.0030965 calcium(2+) + 0.0030965 Chloride + 0.010648 cardiolipin (tetraoctadecanoyl, n-C18:0) + 0.010648 cardiolipin (14-methyl-hexadecanoyl, anteiso-C17) + 0.010648 cardiolipin (15-methyl-hexadecanoyl, iso-C17) + 0.0030965 Coenzyme A + 0.0030965 Co2+ + 0.084104 CTP + 0.0030965 Cu2+ + 0.076147 L-cysteine + 0.020837 dATP + 0.011209 dCTP + 0.011209 dGTP + DNA replication + 0.020837 dTTP + 0.0030965 Flavin adenine dinucleotide oxidized + 0.0030965 Fe2+ + 0.0030965 Fe3+ + 0.21909 L-glutamine + 0.21909 L-glutamate + 0.50987 Glycine + 0.001806 glycerol teichoic acid (n=45), linked, unsubstituted + 0.001806 glycerol teichoic acid (n=45), linked, D-ala substituted + 0.001806 glycerol teichoic acid (n=45), linked, glucose substituted + 0.0030965 Reduced glutathione + 0.13541 GTP + 35.5403 Water + 0.079264 L-histidine + 0.2418 L-isoleucine + 0.0030965 potassium + 0.37539 L-leucine + 0.28544 L-lysine + 0.1278 L-methionine + 0.0030965 magnesium + 0.0030965 Mn2+ + 0.0030965 Menaquinone 8 + 0.0030965 Nicotinamide adenine dinucleotide + 0.0030965 Nicotinamide adenine dinucleotide phosphate + 0.010648 phosphatidylethanolamine (dioctadecanoyl, n-C18:0) + 0.010648 Phosphatidylethanolamine (14-methyl-hexadecanoyl, anteiso-C17) + 0.010648 Phosphatidylethanolamine (15-methyl-hexadecanoyl, iso-C17) + 0.010648 Phosphatidylglycerol (dioctadecanoyl, n-C18:0) + 0.010648 Phosphatidylglycerol (14-methyl-hexadecanoyl, anteiso-C17) + 0.010648 Phosphatidylglycerol (15-methyl-hexadecanoyl, iso-C17) + 0.15452 L-phenylalanine + 0.0030965 Protoheme + 0.18435 L-proline + Protein biosynthesis + 0.0030965 Putrescine + 0.0030965 Pyridoxal 5-phosphate + 0.0030965 Ubiquinone-8 + 0.0030965 Riboflavin + RNA transcription + 0.17946 L-serine + 0.0030965 Siroheme + 0.0030965 sulfate + 0.0030965 Spermidine + 0.001885 minor teichoic acid (acetylgalactosamine glucose phosphate, n=30) + 0.0030965 5,6,7,8-Tetrahydrofolate + 0.0030965 Thiamine diphosphate + 0.21107 L-threonine + 0.047202 L-tryptophan + 0.12068 L-tyrosine + 0.025011 Undecaprenyl diphosphate + 0.090832 UTP + 0.35223 L-valine + 0.0030965 Zinc → 0.025011 Peptidoglycan polymer (n-1 subunits) + 40 ADP + 0.0030965 apoprotein + Produced biomass + 0.0030965 Cobinamide + 0.0030965 5,6-Dimethylbenzimidazole + 40 proton + 39.9969 hydrogenphosphate + 0.48461 Diphosphate  (cytoplasm)